A KEGG organism pathway
Organism: Moritella marina (Prokaryotes > Bacteria > other Gammaproteobacteria > Moritella)
The steps and any description are KEGG's general ones. This genome's genes are matched to them by orthology.
Only part of this genome's gene assignments is listed here.

Interactions and regulation (reference wiring, genes placed by orthology)
- Orthophosphate is linked to the complex of pstB + pstA + pstS (relation type not given).
- Tungstate is linked to FR932_13970 [tupC] (relation type not given).
- L-Arginine is linked to the complex of artP + artM (relation type not given).
- Spermidine/Putrescine is linked to the complex of potA + potB + potC (relation type not given).
- Thiamine is linked to the complex of thiQ + thiP (relation type not given).
- Fe3+ is linked to FR932_15950 [afuC]/FR932_19780 [afuC] (relation type not given).
- Molybdate is linked to the complex of modC + modB + modA (relation type not given).
- L-Amino acid is linked to the complex of FR932_02140 [aapP] + FR932_02135 [aapM] (relation type not given).
- Lipoprotein is linked to lolD (relation type not given).
- L-Arginine/L-Ornithine is linked to FR932_11625 [aotP] (relation type not given).
- Lipopolysaccharide is linked to the complex of lptB + lptG + lptF (relation type not given).
- Heme is linked to the complex of ccmA + ccmB (relation type not given).
- Maltose/Maltodextrin is linked to the complex of malK/ugpC + malG + malF + malE (relation type not given).
- Betaine/Choline/L-Proline is linked to the complex of FR932_03620 [proV] + FR932_03615 [proW] (relation type not given).
- Galactose oligosaccharide/Cyclomaltodextrin/Maltodextrin is linked to malK/ugpC (relation type not given).
- Melibiose/Raffinose/Isomaltotriose is linked to ugpC (relation type not given).
- Mannitol/D-Sorbitol is linked to malK/ugpC (relation type not given).
- D-Methionine is linked to the complex of metN + FR932_14490 [metI] (relation type not given).
- Urea is linked to the complex of urtE + urtD + urtC + urtB + urtA (relation type not given).
- Sucrose/Maltose/alpha,alpha-Trehalose is linked to ugpC (relation type not given).
- Oligopeptide is linked to the complex of oppC + oppB (relation type not given).
- Dipeptide/Heme/5-Aminolevulinate is linked to the complex of dppD + dppC (relation type not given).
- alpha,alpha-Trehalose/Maltose is linked to malK (relation type not given).
- Cellobiose is linked to ugpC (relation type not given).
- alpha-1,5-L-Arabinobiose/alpha-1,5-L-Arabinotriose/alpha-1,5-L-Arabinotetraose is linked to ugpC (relation type not given).
- Chitobiose is linked to ugpC (relation type not given).
- Phospholipid is linked to mlaD (relation type not given).
- Vitamin B12 is linked to the complex of FR932_03285 [btuD] + btuC (relation type not given).
- D-Glucose/D-Mannose is linked to the complex of ugpC + FR932_17955 [gtsA] (relation type not given).
- Zinc cation is linked to the complex of FR932_14945 [znuC] + FR932_14950 [znuA] (relation type not given).
- AI-2/D-Ribose/D-Xylose is linked to the complex of rbsA + rbsC + rbsB (relation type not given).
- Biotin is linked to FR932_05305 [ecfT] (relation type not given).

Genes
- FR932_03620: glycine betaine/L-proline ABC transporter ATP-binding protein [K02000; EC 7.6.2.9]
- FR932_03615: proline/glycine betaine ABC transporter permease [K02001]
- FR932_15950: putative 2-aminoethylphosphonate ABC transporter ATP-binding protein [K02010; EC 7.2.2.7]
- FR932_19780: ABC transporter ATP-binding protein [K02010; EC 7.2.2.7]
- modC (FR932_10490): molybdenum ABC transporter ATP-binding protein ModC [K02017; EC 7.3.2.5]
- modB (FR932_10485): molybdate transport system permease protein [K02018]
- modA (FR932_10480): molybdate transport system substrate-binding protein [K02020]
- pstB (FR932_00560): phosphate ABC transporter ATP-binding protein [K02036; EC 7.3.2.1]
- pstA (FR932_00555): phosphate transport system permease protein [K02038]
- pstS (FR932_00535): phosphate transport system substrate-binding protein [K02040]
- thiQ (FR932_14900): thiamine ABC transporter ATP-binding protein [K02062; EC 7.6.2.15]
- thiP (FR932_14895): thiamine transport system permease protein [K02063]
- mlaD (FR932_12890): phospholipid/cholesterol/gamma-HCH transport system substrate-binding protein [K02067]
- metN (FR932_14485): D-methionine transport system ATP-binding protein [K02071]
- FR932_14490: ABC transporter permease [K02072]
- ccmA (FR932_02020): cytochrome c biogenesis heme-transporting ATPase CcmA [K02193; EC 7.6.2.5]
- ccmB (FR932_02025): heme exporter protein B [K02194]
- ccmD (FR932_02035): heme exporter protein D [K02196]
- btuC (FR932_03280): vitamin B12 transport system permease protein [K06073]
- FR932_03285: ABC transporter ATP-binding protein [K06074; EC 7.6.2.8]
- rbsD (FR932_00265): D-ribose pyranase [K06726; EC 5.4.99.62]
- FR932_13970: energy-coupling factor ABC transporter ATP-binding protein [K06857; EC 7.3.2.6]
- lptB (FR932_19040): LPS export ABC transporter ATP-binding protein [K06861; EC 7.5.2.5]
- lptF (FR932_20055): lipopolysaccharide export system permease protein [K07091]
- lolD (FR932_06190): lipoprotein-releasing system ATP-binding protein [K09810; EC 7.6.2.-]
- ftsX (FR932_19400): cell division transport system permease protein [K09811]
- ftsE (FR932_19395): cell division transport system ATP-binding protein [K09812]
- FR932_14950: ABC transporter substrate-binding protein [K09815]
- FR932_14945: metal ABC transporter ATP-binding protein [K09817; EC 7.2.2.20]
- FR932_02135: amino acid ABC transporter permease [K09971]
- FR932_02140: amino acid ABC transporter ATP-binding protein [K09972; EC 7.4.2.1]
- artM (FR932_19805): arginine transport system permease protein [K09998]
- artP (FR932_19790): arginine ABC transporter ATP-binding protein ArtP [K10000; EC 7.4.2.1]
- FR932_11625: ATP-binding cassette domain-containing protein [K10025; EC 7.4.2.1]
- malE (FR932_02395): maltose/maltodextrin transport system substrate-binding protein [K10108]
- malF (FR932_02400): maltose/maltodextrin transport system permease protein [K10109]
- malG (FR932_02405): maltose/maltodextrin transport system permease protein [K10110]
- malK (FR932_02390): multiple sugar transport system ATP-binding protein [K10111; EC 7.5.2.-]
- ugpC (FR932_20185): multiple sugar transport system ATP-binding protein [K10112; EC 7.5.2.-]
- rbsB (FR932_00280): ribose transport system substrate-binding protein [K10439]
- rbsC (FR932_00275): ribose transport system permease protein [K10440]
- rbsA (FR932_00270): ribose ABC transporter ATP-binding protein RbsA [K10441; EC 7.5.2.7]
- potC (FR932_06635): spermidine/putrescine transport system permease protein [K11070]
- potB (FR932_06640): spermidine/putrescine transport system permease protein [K11071]
- potA (FR932_06645): spermidine/putrescine ABC transporter ATP-binding protein PotA [K11072; EC 7.6.2.11]
- msbA (FR932_07735): lipid A export permease/ATP-binding protein MsbA [K11085; EC 7.5.2.6]
- lptG (FR932_20060): lipopolysaccharide export system permease protein [K11720]
- urtA (FR932_14885): urea transport system substrate-binding protein [K11959]
- urtB (FR932_14880): urea transport system permease protein [K11960]
- urtC (FR932_14875): urea transport system permease protein [K11961]
- urtD (FR932_14870): urea transport system ATP-binding protein [K11962]
- urtE (FR932_14865): urea transport system ATP-binding protein [K11963]
- dppC (FR932_00165): dipeptide transport system permease protein [K12370]
- dppD (FR932_00170): dipeptide transport system ATP-binding protein [K12371]
- FR932_00985: ABC transporter ATP-binding protein [K13896]
- oppB (FR932_00210): oligopeptide transport system permease protein [K15581]
- oppC (FR932_00215): oligopeptide transport system permease protein [K15582]
- cydC (FR932_06455): ATP-binding cassette, subfamily C, bacterial CydC [K16012]
- cydD (FR932_06460): ATP-binding cassette, subfamily C, bacterial CydD [K16013]
- FR932_05305: energy-coupling factor transporter transmembrane protein EcfT [K16785]
- FR932_17955: carbohydrate ABC transporter substrate-binding protein [K17315]
- sapA (FR932_01535): cationic peptide transport system substrate-binding protein [K19226]
- FR932_03640: ABC transporter ATP-binding protein [K19340]
- FR932_03645: ABC transporter permease [K19341]

Name of this pathway: ABC transporters - Moritella marina
KEGG pathway mmaa02010
Class: Environmental Information Processing > Membrane transport

The ATP-binding cassette (ABC) transporters form one of the largest known protein families, and are widespread in bacteria, archaea, and eukaryotes. They couple ATP hydrolysis to active transport of a wide variety of substrates such as ions, sugars, lipids, sterols, peptides, proteins, and drugs. The structure of a prokaryotic ABC transporter usually consists of three components; typically two integral membrane proteins each having six transmembrane segments, two peripheral proteins that bind and hydrolyze ATP, and a periplasmic (or lipoprotein) substrate-binding protein. Many of the genes for the three components form operons as in fact observed in many bacterial and archaeal genomes. On the other hand, in a typical eukaryotic ABC transporter, the membrane spanning protein and the ATP-binding protein are fused, forming a multi-domain protein with the membrane-spanning domain (MSD) and the nucleotide-binding domain (NBD).
